Galactose metabolism in Cohnella xylanilytica

Class: Carbohydrate metabolism. Proteins placed by automatic annotation (unreviewed entries).

Member: galactokinase (EC 2.7.1.6). Genes: galK (H7B90_31595, A0A841UCL9)
  alpha-D-galactose + ATP = alpha-D-galactose 1-phosphate + ADP + H(+) [RHEA:13553]
Member: UDP-glucose--hexose-1-phosphate uridylyltransferase (EC 2.7.7.12). Genes: galT (H7B90_31585, A0A841UDD9)
  alpha-D-galactose 1-phosphate + UDP-alpha-D-glucose = alpha-D-glucose 1-phosphate + UDP-alpha-D-galactose [RHEA:13989]
Member: UDP-glucose 4-epimerase (EC 5.1.3.2). Genes: galE (H7B90_15645, A0A841U3E8), galE (H7B90_31590, A0A841U8B3)
  UDP-alpha-D-glucose = UDP-alpha-D-galactose [RHEA:22168]
